Coenzyme metabolism > molybdenum cofactor biosynthesis > molybdopterin biosynthesis > molybdopterin synthase complex
Populus trichocarpa, MapMan bin assignment (PLAZA 5.0)

Identifier: 7.1.2.2
Parent bin: Coenzyme metabolism > molybdenum cofactor biosynthesis > molybdopterin biosynthesis
Child terms with annotated genes: Coenzyme metabolism > molybdenum cofactor biosynthesis > molybdopterin biosynthesis > molybdopterin synthase complex > catalytic component CNX6 (1); Coenzyme metabolism > molybdenum cofactor biosynthesis > molybdopterin biosynthesis > molybdopterin synthase complex > sulfur carrier component CNX7 (1)

Coenzyme metabolism > molybdenum cofactor biosynthesis > molybdopterin biosynthesis > molybdopterin synthase complex > catalytic component CNX6 (1):
- LOC7480103 (molybdopterin synthase catalytic subunit)

Coenzyme metabolism > molybdenum cofactor biosynthesis > molybdopterin biosynthesis > molybdopterin synthase complex > sulfur carrier component CNX7 (1):
LOC112323230
